Purine metabolism - Tuber melanosporum
KEGG pathway tml00230
Organism: Tuber melanosporum (Eukaryotes > Fungi > Ascomycetes > Pezizomycetes)
Genes are placed on KEGG's reference pathway by orthology. The organism may not use every step.
Class: Metabolism > Nucleotide metabolism

Adenine ribonucleotide biosynthesis, IMP => ADP,ATP (module M00049, complete in this genome)
1) IMP => N6-(1,2-Dicarboxyethyl)-AMP. GTP + IMP + L-Aspartate <=> GDP + Orthophosphate + N6-(1,2-Dicarboxyethyl)-AMP (R01135, EC 6.3.4.4). Catalysed by adenylosuccinate synthase: GSTUM_00002931001.
2) N6-(1,2-Dicarboxyethyl)-AMP => AMP. N6-(1,2-Dicarboxyethyl)-AMP <=> Fumarate + AMP (R01083, EC 4.3.2.2). Catalysed by adenylosuccinate lyase: GSTUM_00000346001, GSTUM_00000611001.
3) AMP <=> ADP. ATP + AMP <=> 2 ADP (R00127, EC 2.7.4.3). Catalysed by adenylate kinase: GSTUM_00009366001; adenylate kinase: GSTUM_00005906001. Alternatively: Nucleoside triphosphate + AMP <=> NDP + ADP (R00333, EC 2.7.4.10). Catalysed by nucleoside-triphosphate--adenylate kinase: GSTUM_00008822001.
4) ADP <=> ATP. ATP + NDP <=> ADP + Nucleoside triphosphate (R00331, EC 2.7.4.6). Catalysed by nucleoside-diphosphate kinase: GSTUM_00003865001.

Guanine ribonucleotide biosynthesis, IMP => GDP,GTP (module M00050, complete in this genome)
1) IMP => Xanthosine 5'-phosphate. IMP + NAD+ + H2O <=> Xanthosine 5'-phosphate + NADH + H+ (R01130, EC 1.1.1.205). Catalysed by IMP dehydrogenase: GSTUM_00007206001.
2) Xanthosine 5'-phosphate => GMP. ATP + Xanthosine 5'-phosphate + Ammonia <=> AMP + Diphosphate + GMP (R01230, EC 6.3.5.2). Catalysed by GMP synthase (glutamine-hydrolysing): GSTUM_00008613001. Alternatively: ATP + Xanthosine 5'-phosphate + L-Glutamine + H2O <=> AMP + Diphosphate + GMP + L-Glutamate (R01231, EC 6.3.5.2). Catalysed by GMP synthase (glutamine-hydrolysing): GSTUM_00008613001.
3) GMP <=> GDP. ATP + GMP <=> ADP + GDP (R00332, EC 2.7.4.8). Catalysed by guanylate kinase: GSTUM_00006995001, GSTUM_00010496001.
4) GDP <=> GTP. ATP + GDP <=> ADP + GTP (R00330, EC 2.7.4.6). Catalysed by nucleoside-diphosphate kinase: GSTUM_00003865001.

Deoxyribonucleotide biosynthesis, ADP/GDP/CDP/UDP => dATP/dGTP/dCTP/dUTP (module M00053, complete in this genome)
1) ADP => dADP. dADP + Thioredoxin disulfide + H2O <=> Thioredoxin + ADP (R02017, EC 1.17.4.1). Catalysed by ribonucleoside-diphosphate reductase subunit M1: GSTUM_00008921001; ribonucleoside-diphosphate reductase subunit M2: GSTUM_00008611001.
2) dADP <=> dATP. ATP + dADP <=> ADP + dATP (R01137, EC 2.7.4.6). Catalysed by nucleoside-diphosphate kinase: GSTUM_00003865001.
3) New starting compound: GDP => dGDP. dGDP + Thioredoxin disulfide + H2O <=> GDP + Thioredoxin (R02019, EC 1.17.4.1). Catalysed by ribonucleoside-diphosphate reductase subunit M1: GSTUM_00008921001; ribonucleoside-diphosphate reductase subunit M2: GSTUM_00008611001.
4) dGDP <=> dGTP. ATP + dGDP <=> ADP + dGTP (R01857, EC 2.7.4.6). Catalysed by nucleoside-diphosphate kinase: GSTUM_00003865001.
5) New starting compound: CDP => dCDP. dCDP + Thioredoxin disulfide + H2O <=> Thioredoxin + CDP (R02024, EC 1.17.4.1). Catalysed by ribonucleoside-diphosphate reductase subunit M1: GSTUM_00008921001; ribonucleoside-diphosphate reductase subunit M2: GSTUM_00008611001.
6) dCDP => dCTP. ATP + dCDP <=> ADP + dCTP (R02326, EC 2.7.4.6). Catalysed by nucleoside-diphosphate kinase: GSTUM_00003865001.
7) New starting compound: UDP => dUDP. dUDP + Thioredoxin disulfide + H2O <=> Thioredoxin + UDP (R02018, EC 1.17.4.1). Catalysed by ribonucleoside-diphosphate reductase subunit M1: GSTUM_00008921001; ribonucleoside-diphosphate reductase subunit M2: GSTUM_00008611001.
8) dUDP => dUTP. ATP + dUDP <=> ADP + dUTP (R02331, EC 2.7.4.6). Catalysed by nucleoside-diphosphate kinase: GSTUM_00003865001.

De novo purine biosynthesis, PRPP + glutamine => IMP (module M00048, partly present)
1) 5-Phospho-alpha-D-ribose 1-diphosphate + L-Glutamine => 5-Phosphoribosylamine. 5-Phosphoribosylamine + Diphosphate + L-Glutamate <=> L-Glutamine + 5-Phospho-alpha-D-ribose 1-diphosphate + H2O (R01072, EC 2.4.2.14). Catalysed by amidophosphoribosyltransferase: GSTUM_00012207001.
2) 5-Phosphoribosylamine => 5'-Phosphoribosylglycinamide. Reaction R04144. No gene is listed for this step.
3) 5'-Phosphoribosylglycinamide => 5'-Phosphoribosyl-N-formylglycinamide. 10-Formyltetrahydrofolate + 5'-Phosphoribosylglycinamide <=> Tetrahydrofolate + 5'-Phosphoribosyl-N-formylglycinamide (R04325, EC 2.1.2.2). Catalysed by phosphoribosylglycinamide formyltransferase: GSTUM_00010660001.
4) 5'-Phosphoribosyl-N-formylglycinamide => 2-(Formamido)-N1-(5'-phosphoribosyl)acetamidine. ATP + 5'-Phosphoribosyl-N-formylglycinamide + L-Glutamine + H2O <=> ADP + Orthophosphate + 2-(Formamido)-N1-(5'-phosphoribosyl)acetamidine + L-Glutamate (R04463, EC 6.3.5.3). Catalysed by phosphoribosylformylglycinamidine synthase: GSTUM_00006998001.
5) 2-(Formamido)-N1-(5'-phosphoribosyl)acetamidine => Aminoimidazole ribotide. Reaction R04208. No gene is listed for this step.
6) Aminoimidazole ribotide => 5-Carboxyamino-1-(5-phospho-D-ribosyl)imidazole. Reaction R07404. No gene is listed for this step.
7) 5-Carboxyamino-1-(5-phospho-D-ribosyl)imidazole <=> 1-(5-Phospho-D-ribosyl)-5-amino-4-imidazolecarboxylate. Reaction R07405. No gene is listed for this step.
- Alternative to steps 6-7: Aminoimidazole ribotide <=> 1-(5-Phospho-D-ribosyl)-5-amino-4-imidazolecarboxylate. 1-(5-Phospho-D-ribosyl)-5-amino-4-imidazolecarboxylate <=> Aminoimidazole ribotide + CO2 (R04209, EC 4.1.1.21). Catalysed by phosphoribosylaminoimidazole carboxylase: GSTUM_00003827001.
8) 1-(5-Phospho-D-ribosyl)-5-amino-4-imidazolecarboxylate <=> 1-(5'-Phosphoribosyl)-5-amino-4-(N-succinocarboxamide)-imidazole. ATP + 1-(5-Phospho-D-ribosyl)-5-amino-4-imidazolecarboxylate + L-Aspartate <=> ADP + Orthophosphate + 1-(5'-Phosphoribosyl)-5-amino-4-(N-succinocarboxamide)-imidazole (R04591, EC 6.3.2.6). Catalysed by phosphoribosylaminoimidazole-succinocarboxamide synthase: GSTUM_00002925001.
9) 1-(5'-Phosphoribosyl)-5-amino-4-(N-succinocarboxamide)-imidazole <=> 1-(5'-Phosphoribosyl)-5-amino-4-imidazolecarboxamide. 1-(5'-Phosphoribosyl)-5-amino-4-(N-succinocarboxamide)-imidazole <=> Fumarate + 1-(5'-Phosphoribosyl)-5-amino-4-imidazolecarboxamide (R04559, EC 4.3.2.2). Catalysed by adenylosuccinate lyase: GSTUM_00000346001, GSTUM_00000611001.
10) 1-(5'-Phosphoribosyl)-5-amino-4-imidazolecarboxamide => 1-(5'-Phosphoribosyl)-5-formamido-4-imidazolecarboxamide. 10-Formyltetrahydrofolate + 1-(5'-Phosphoribosyl)-5-amino-4-imidazolecarboxamide <=> Tetrahydrofolate + 1-(5'-Phosphoribosyl)-5-formamido-4-imidazolecarboxamide (R04560, EC 2.1.2.3). Catalysed by phosphoribosylaminoimidazolecarboxamide formyltransferase / IMP cyclohydrolase: GSTUM_00007995001.
11) 1-(5'-Phosphoribosyl)-5-formamido-4-imidazolecarboxamide <=> IMP. IMP + H2O <=> 1-(5'-Phosphoribosyl)-5-formamido-4-imidazolecarboxamide (R01127, EC 3.5.4.10). Catalysed by phosphoribosylaminoimidazolecarboxamide formyltransferase / IMP cyclohydrolase: GSTUM_00007995001.

Purine degradation, xanthine => urea (module M00546, partly present)
1) Xanthine => Urate. Reaction R02103 or R02107. No gene is listed for this step.
2) Urate => 5-Hydroxyisourate. Urate + Oxygen + H2O <=> 5-Hydroxyisourate + Hydrogen peroxide (R02106, EC 1.7.3.3). Catalysed by urate oxidase: GSTUM_00004503001.
3) 5-Hydroxyisourate => 5-Hydroxy-2-oxo-4-ureido-2,5-dihydro-1H-imidazole-5-carboxylate. 5-Hydroxyisourate + H2O <=> 5-Hydroxy-2-oxo-4-ureido-2,5-dihydro-1H-imidazole-5-carboxylate (R06601, EC 3.5.2.17). Catalysed by 5-hydroxyisourate hydrolase: GSTUM_00002876001.
4) 5-Hydroxy-2-oxo-4-ureido-2,5-dihydro-1H-imidazole-5-carboxylate => (S)-Allantoin. Reaction R06604. No gene is listed for this step.
5) (S)-Allantoin <=> Allantoate. (S)-Allantoin + H2O <=> Allantoate (R02425, EC 3.5.2.5). Catalysed by allantoinase: GSTUM_00000283001.
6) Allantoate <=> Urea. Allantoate + H2O <=> (S)-Ureidoglycolate + Urea (R02422, EC 3.5.3.4). Catalysed by allantoicase: GSTUM_00003691001, GSTUM_00011373001.

Adenine ribonucleotide degradation, AMP => Urate (module M00958, partly present)
1) AMP => IMP. AMP + H2O <=> IMP + Ammonia (R00181, EC 3.5.4.6). Catalysed by AMP deaminase: GSTUM_00010538001.
2) IMP => Inosine. IMP + H2O <=> Inosine + Orthophosphate (R01126, EC 3.1.3.99, 3.1.3.-). Catalysed by IMP and pyridine-specific 5'-nucleotidase: GSTUM_00004490001.
3) From the substrate of step 1: AMP => Adenosine. Reaction R00183. No gene is listed for this step.
4) Adenosine => Inosine. Adenosine + H2O <=> Inosine + Ammonia (R01560, EC 3.5.4.4). Catalysed by adenosine deaminase CECR1: GSTUM_00007159001.
5) Inosine <=> Hypoxanthine. Inosine + Orthophosphate <=> Hypoxanthine + alpha-D-Ribose 1-phosphate (R01863, EC 2.4.2.1). Catalysed by purine-nucleoside phosphorylase: GSTUM_00011298001.
6) Hypoxanthine => Xanthine. Reaction R01768 or R01769. No gene is listed for this step.
7) Xanthine => Urate. Reaction R02103 or R02107. No gene is listed for this step.

Guanine ribonucleotide degradation, GMP => Urate (module M00959, partly present)
1) GMP => Guanosine. Reaction R01227. No gene is listed for this step.
2) Guanosine <=> Guanine. Guanosine + Orthophosphate <=> Guanine + alpha-D-Ribose 1-phosphate (R02147, EC 2.4.2.1). Catalysed by purine-nucleoside phosphorylase: GSTUM_00011298001.
3) Guanine => Xanthine. Guanine + H2O <=> Xanthine + Ammonia (R01676, EC 3.5.4.3). Catalysed by guanine deaminase: GSTUM_00010984001.
4) Xanthine => Urate. Reaction R02103 or R02107. No gene is listed for this step.

Further reactions
- D-Ribose 5-phosphate => 5-Phospho-alpha-D-ribose 1-diphosphate. ATP + D-Ribose 5-phosphate <=> AMP + 5-Phospho-alpha-D-ribose 1-diphosphate (R01049, EC 2.7.6.1). Catalysed by ribose-phosphate pyrophosphokinase: GSTUM_00001994001, GSTUM_00005650001, GSTUM_00010425001, GSTUM_00012078001.
- Adenine <=> Deoxyadenosine. Deoxyadenosine + Orthophosphate <=> Adenine + 2-Deoxy-D-ribose 1-phosphate (R02557, EC 2.4.2.1). Catalysed by purine-nucleoside phosphorylase: GSTUM_00011298001.
- dAMP <=> dADP. ATP + dAMP <=> ADP + dADP (R01547, EC 2.7.4.3). Catalysed by adenylate kinase: GSTUM_00009366001; adenylate kinase: GSTUM_00005906001.
- dAMP <=> Deoxyadenosine. dAMP + H2O <=> Deoxyadenosine + Orthophosphate (R02088, EC 3.1.3.89). Catalysed by 5'-deoxynucleotidase: GSTUM_00006427001.
- Deoxyadenosine => Deoxyinosine. Deoxyadenosine + H2O <=> Deoxyinosine + Ammonia (R02556, EC 3.5.4.4). Catalysed by adenosine deaminase CECR1: GSTUM_00007159001.
- Deoxyinosine <=> Hypoxanthine. Deoxyinosine + Orthophosphate <=> Hypoxanthine + 2-Deoxy-D-ribose 1-phosphate (R02748, EC 2.4.2.1). Catalysed by purine-nucleoside phosphorylase: GSTUM_00011298001.
- Adenosine <=> AMP. ATP + Adenosine <=> ADP + AMP (R00185, EC 2.7.1.20). Catalysed by adenosine kinase: GSTUM_00005193001.
- Adenosine <=> Adenine. Adenosine + Orthophosphate <=> Adenine + alpha-D-Ribose 1-phosphate (R01561, EC 2.4.2.1). Catalysed by purine-nucleoside phosphorylase: GSTUM_00011298001.
- Xanthosine <=> Xanthine. Xanthosine + Orthophosphate <=> Xanthine + alpha-D-Ribose 1-phosphate (R02297, EC 2.4.2.1). Catalysed by purine-nucleoside phosphorylase: GSTUM_00011298001.
- Urea => HCO3- + Ammonia. Urea + 2 H2O <=> HCO3- + 2 Ammonia (R13420, EC 3.5.1.5). Catalysed by urease: GSTUM_00005102001.
- ADP => AMP. ADP + H2O <=> AMP + Orthophosphate (R00122, EC 3.6.1.5). Catalysed by Golgi apyrase: GSTUM_00004360001.
- ATP => ADP. ATP + H2O <=> ADP + Orthophosphate (R00086, EC 3.6.1.5). Catalysed by Golgi apyrase: GSTUM_00004360001.
- ATP => 3',5'-Cyclic AMP. ATP <=> 3',5'-Cyclic AMP + Diphosphate (R00089, EC 4.6.1.1). Catalysed by adenylate cyclase: GSTUM_00006808001.
- GDP => GMP. GDP + H2O <=> GMP + Orthophosphate (R00328, EC 3.6.1.5). Catalysed by Golgi apyrase: GSTUM_00004360001.
- dGTP => dGMP. dGTP + H2O <=> dGMP + Diphosphate (R01855, EC 3.6.1.-). Catalysed by XTP/dITP diphosphohydrolase: GSTUM_00005907001.
- dGMP <=> Deoxyguanosine. dGMP + H2O <=> Deoxyguanosine + Orthophosphate (R01968, EC 3.1.3.89). Catalysed by 5'-deoxynucleotidase: GSTUM_00006427001.
- dGMP <=> dGDP. ATP + dGMP <=> ADP + dGDP (R02090, EC 2.7.4.8). Catalysed by guanylate kinase: GSTUM_00006995001, GSTUM_00010496001.
- N6-Succino-2-amino-2'-deoxyadenylate => dZMP. N6-Succino-2-amino-2'-deoxyadenylate <=> dZMP + Fumarate (R12851, EC 4.3.2.2). Catalysed by adenylosuccinate lyase: GSTUM_00000346001, GSTUM_00000611001.
- dZMP => dZDP. dZMP + ATP <=> dZDP + ADP (R12852, EC 2.7.4.8). Catalysed by guanylate kinase: GSTUM_00006995001, GSTUM_00010496001.
- dZDP => dZTP. dZDP + ATP <=> dZTP + ADP (R12853, EC 2.7.4.6). Catalysed by nucleoside-diphosphate kinase: GSTUM_00003865001.
- Deoxyguanosine <=> Guanine. Deoxyguanosine + Orthophosphate <=> Guanine + 2-Deoxy-D-ribose 1-phosphate (R01969, EC 2.4.2.1). Catalysed by purine-nucleoside phosphorylase: GSTUM_00011298001.
- GTP => GDP. GTP + H2O <=> GDP + Orthophosphate (R00335, EC 3.6.1.5). Catalysed by Golgi apyrase: GSTUM_00004360001.
- Guanosine 3'-diphosphate 5'-triphosphate <=> Guanosine 3',5'-bis(diphosphate). Guanosine 3'-diphosphate 5'-triphosphate + H2O <=> Guanosine 3',5'-bis(diphosphate) + Orthophosphate (R03409, EC 3.6.1.11). Catalysed by exopolyphosphatase: GSTUM_00003867001.
- GTP => 3',5'-Cyclic GMP. GTP <=> 3',5'-Cyclic GMP + Diphosphate (R00434, EC 4.6.1.1). Catalysed by adenylate cyclase: GSTUM_00006808001.
- P1,P3-Bis(5'-adenosyl) triphosphate => ADP. P1,P3-Bis(5'-adenosyl) triphosphate + H2O <=> ADP + AMP (R00187, EC 3.6.1.29). Catalysed by bis(5'-adenosyl)-triphosphatase: GSTUM_00006223001.
- ITP => IDP. ITP + H2O <=> IDP + Orthophosphate (R00719, EC 3.6.1.5). Catalysed by Golgi apyrase: GSTUM_00004360001.
- IDP <=> ITP. ATP + IDP <=> ADP + ITP (R00722, EC 2.7.4.6). Catalysed by nucleoside-diphosphate kinase: GSTUM_00003865001.
- ITP => IMP. ITP + H2O <=> IMP + Diphosphate (R00720, EC 3.6.1.66). Catalysed by XTP/dITP diphosphohydrolase: GSTUM_00005907001.
- IDP => IMP. IDP + H2O <=> IMP + Orthophosphate (R00961, EC 3.6.1.5). Catalysed by Golgi apyrase: GSTUM_00004360001.
- ADP-ribose => D-Ribose 5-phosphate. ADP-ribose + H2O <=> AMP + D-Ribose 5-phosphate (R01054, EC 3.6.1.13, 3.6.1.-). Catalysed by ADP-ribose diphosphatase: GSTUM_00004852001.
- ADP-ribose => alpha-D-Ribose 1-phosphate. ADP-ribose + H2O <=> alpha-D-Ribose 1-phosphate + AMP (R01885, EC 3.6.1.21). Catalysed by ADP-sugar diphosphatase: GSTUM_00004853001.
- alpha-D-Ribose 1-phosphate <=> D-Ribose 5-phosphate (R01057, EC 5.4.2.2). Catalysed by phosphoglucomutase: GSTUM_00001433001, GSTUM_00007514001.
- XTP => Xanthosine 5'-phosphate. XTP + H2O <=> Xanthosine 5'-phosphate + Diphosphate (R02720, EC 3.6.1.66). Catalysed by XTP/dITP diphosphohydrolase: GSTUM_00005907001.
- dIDP <=> dITP. ATP + dIDP <=> ADP + dITP (R03530, EC 2.7.4.6). Catalysed by nucleoside-diphosphate kinase: GSTUM_00003865001.
- dITP => 2'-Deoxyinosine 5'-phosphate. dITP + H2O <=> 2'-Deoxyinosine 5'-phosphate + Diphosphate (R03531, EC 3.6.1.66). Catalysed by XTP/dITP diphosphohydrolase: GSTUM_00005907001.
- Sulfate => Adenylyl sulfate. ATP + Sulfate <=> Diphosphate + Adenylyl sulfate (R00529, EC 2.7.7.4). Catalysed by sulfate adenylyltransferase: GSTUM_00002747001.
- Adenylyl sulfate => 3'-Phosphoadenylyl sulfate. ATP + Adenylyl sulfate <=> ADP + 3'-Phosphoadenylyl sulfate (R00509, EC 2.7.1.25). Catalysed by adenylylsulfate kinase: GSTUM_00003745001.

Modules complete in this genome
- Adenine ribonucleotide biosynthesis, IMP => ADP,ATP (M00049)
- Guanine ribonucleotide biosynthesis, IMP => GDP,GTP (M00050)
- Deoxyribonucleotide biosynthesis, ADP/GDP/CDP/UDP => dATP/dGTP/dCTP/dUTP (M00053)
- PRPP biosynthesis, ribose-5P => PRPP (M00005)
